Organism: Microsporum canis CBS 113480. Proteins placed by automatic annotation (unreviewed entries).

Sub-pathway: L-homocysteine from S-adenosyl-L-homocysteine
Step 1 of 1: adenosylhomocysteinase (EC 3.13.2.1). Genes: MCYG_06244 (C5FU41)
  S-adenosyl-L-homocysteine + H2O = L-homocysteine + adenosine [RHEA:21708]

Pathway: L-homocysteine biosynthesis (amino-acid biosynthesis) in Microsporum canis CBS 113480.
